MapMan bin: Protein modification > glycosylation > N-linked glycosylation > oligosaccharyl transferase (OST) complex > component OST2
Species: Erigeron canadensis
Database: MapMan bin assignment (PLAZA 5.0)
Identifier: 18.1.1.5.2
Parent bin: Protein modification > glycosylation > N-linked glycosylation > oligosaccharyl transferase (OST) complex

Genes assigned to this bin (3):
- ECA234G4064
- ECA240G0094
- ECA240G0984
